# Protein export - Naasia aerilata
KEGG pathway naei03060
Organism: Naasia aerilata (Prokaryotes > Bacteria > Actinomycetota > Naasia)
Genes are placed on KEGG's reference pathway by orthology. The organism may not use every step.
Only part of this genome's gene assignments is listed here.
Class: Genetic Information Processing > Folding, sorting and degradation

[Genes]
secG (GCM126_29420): preprotein translocase subunit SecG [K03075]
ffh (GCM126_22550): signal recognition particle subunit SRP54 [K03106; EC 3.6.5.4]
tatC (GCM126_31920): sec-independent protein translocase protein TatC [K03118]
